One subsystem of EMBL GEMs Halanaerobium congolense WG6, a genome-scale metabolic model of Halanaerobium congolense WG6: 4 reactions and 5 genes.
The model file names no subsystems; reactions are grouped by the subsystem or pathway that their identifiers have in BiGG, VMH, KEGG or MetaCyc, so a group may be only a fragment of its pathway.

1. DCTP deaminase, EC 3.5.4.13
   CTP + H+ + H2O => Ammonium + UTP  (cytosol)
   Genes: dcd [WP_089655137_1] or WP_089717459.1

2. Pyrimidine-nucleoside phosphorylase (cytosine), EC 2.4.2.2
   Cytosine + Alpha-D-Ribose 1-phosphate => Cytidine + Phosphate  (cytosol)
   Genes: WP_089655071.1

3. ITP:cytidine 5'-phosphotransferase, EC 2.7.1.48
   Cytidine + ITP => CMP + H+ + IDP  (cytosol)
   Genes: udk [WP_073159129_1]

4. Uridine kinase (ITP:Uridine), EC 2.7.1.48
   ITP + Uridine => H+ + IDP + UMP  (cytosol)
   Genes: udk [WP_073159129_1] or WP_089716454.1

Subsystem: Pyrimidine metabolism